Betaine biosynthesis via choline pathway in Nonomuraea soli

Class: Amine and polyamine biosynthesis. Proteins placed by automatic annotation (unreviewed entries).

Sub-pathway: betaine aldehyde from choline (cytochrome c reductase route)
Step 1 of 1: choline dehydrogenase (EC 1.1.99.1). Genes: HNR30_004593 (A0A7W0CL84)
  choline + A = betaine aldehyde + AH2 [RHEA:17433]
